Organism: Amycolatopsis thailandensis. Proteins placed by automatic annotation (unreviewed entries).

Sub-pathway: FMN from riboflavin (ATP route)
Step 1 of 1: riboflavin kinase (EC 2.7.1.26); FAD synthase (EC 2.7.7.2). Genes: ribF (CFP71_26940, A0A229RW29)
  riboflavin + ATP = FMN + ADP + H(+) [RHEA:14357]
  FMN + ATP + H(+) = FAD + diphosphate [RHEA:17237]

Pathway: FMN biosynthesis (cofactor biosynthesis) in Amycolatopsis thailandensis.
